Organism: Micromonospora siamensis. Proteins placed by automatic annotation (unreviewed entries).

Other members. Genes: lspA (GA0074704_4525, A0A1C5JIK8)

Pathway: lipoprotein biosynthesis (signal peptide cleavage) (protein modification) in Micromonospora siamensis.
